L-homocysteine biosynthesis in Pseudomonas jessenii

Class: Amino-acid biosynthesis. Proteins placed by automatic annotation (unreviewed entries).

Sub-pathway: L-homocysteine from S-adenosyl-L-homocysteine
Step 1 of 1: adenosylhomocysteinase (EC 3.13.2.1). Genes: ahcY (SAMN04490187_0534, A0A231GB44), FHG55_20010 (A0A5C4KWW6)
  S-adenosyl-L-homocysteine + H2O = L-homocysteine + adenosine [RHEA:21708]
